Organism: Lactuca sativa
Source: MapMan bin assignment (PLAZA 5.0)

Component SMG1 (1):
Lsat_1_v5_gn_9_109140

Component SMG8 (1):
Lsat_1_v5_gn_1_64681

Component SMG9 (1):
Lsat_1_v5_gn_9_47461

MapMan bin: Protein biosynthesis > mRNA quality control > NMD Nonsense-Mediated Decay > SMG1C protein kinase complex
Identifier: 17.3.2.2
Parent bin: Protein biosynthesis > mRNA quality control > NMD Nonsense-Mediated Decay
Child terms with annotated genes: Protein biosynthesis > mRNA quality control > NMD Nonsense-Mediated Decay > SMG1C protein kinase complex > kinase component SMG1 (1); Protein biosynthesis > mRNA quality control > NMD Nonsense-Mediated Decay > SMG1C protein kinase complex > component SMG8 (1); Protein biosynthesis > mRNA quality control > NMD Nonsense-Mediated Decay > SMG1C protein kinase complex > component SMG9 (1)
